Organism: Triticum aestivum
Source: MapMan bin assignment (PLAZA 5.0)

Genes assigned to this bin (6):
LOC123068717 LOC123102660 LOC123110845 LOC123119853 TraesCS3A03G0187800 TraesCS3D03G0166700

MapMan bin: Amino acid metabolism > biosynthesis > aspartate family > aspartate-derived amino acids > methionine > salvage pathway > trifunctional methylthioribulose-1-phosphate dehydratase/enolase/phosphatase (DEP)
Identifier: 4.1.2.2.6.4.4
Parent bin: Amino acid metabolism > biosynthesis > aspartate family > aspartate-derived amino acids > methionine > salvage pathway
